Protein export - Uruburuella testudinis
KEGG pathway ute03060
Organism: Uruburuella testudinis (Prokaryotes > Bacteria > Betaproteobacteria > Uruburuella)
The steps and any description are KEGG's general ones. This genome's genes are matched to them by orthology.
Only part of this genome's gene assignments is listed here.
Class: Genetic Information Processing > Folding, sorting and degradation

Genes:
* ffs (LVJ83_09525): signal recognition particle 4.5S RNA [K01983]
* secA (LVJ83_04000): preprotein translocase subunit SecA [K03070; EC 7.4.2.8]
* secB (LVJ83_13140): protein-export chaperone SecB [K03071]
* secD (LVJ83_05255): preprotein translocase subunit SecD [K03072]
* secF (LVJ83_05250): preprotein translocase subunit SecF [K03074]
* secG (LVJ83_11925): preprotein translocase subunit SecG [K03075]
* secY (LVJ83_12735): preprotein translocase subunit SecY [K03076]
* lepB (LVJ83_06645): signal peptidase I [K03100; EC 3.4.21.89]
* lspA (LVJ83_09915): signal peptidase II [K03101; EC 3.4.23.36]
* ffh (LVJ83_12470): signal recognition particle protein [K03106; EC 3.6.5.4]
* ftsY (LVJ83_00620): signal recognition particle-docking protein FtsY [K03110]
* tatA (LVJ83_03280): sec-independent protein translocase protein TatA [K03116]
* tatB (LVJ83_03285): sec-independent protein translocase protein TatB [K03117]
* tatC (LVJ83_03290): sec-independent protein translocase protein TatC [K03118]
* yajC (LVJ83_05260): preprotein translocase subunit YajC [K03210]
* yidC (LVJ83_01780): membrane protein insertase YidC [K03217]
